A KEGG organism pathway
Organism: Spirillospora sp. NBC_01491 (Prokaryotes > Bacteria > Actinomycetota > Spirillospora)
Derived from the reference map by orthology, which does not show that the pathway is active here.

Reaction sequence 1
(1) L-Glutamate => L-Glutamyl-tRNA(Glu). tRNA(Glu) + L-Glutamate + ATP <=> L-Glutamyl-tRNA(Glu) + Diphosphate + AMP (R05578, EC 6.1.1.17). Catalysed by glutamyl-tRNA synthetase: gltX (OHA34_38370).
(2) L-Glutamyl-tRNA(Glu) => (S)-4-Amino-5-oxopentanoate. L-Glutamyl-tRNA(Glu) + NADPH + H+ <=> (S)-4-Amino-5-oxopentanoate + tRNA(Glu) + NADP+ (R04109, EC 1.2.1.70). Catalysed by glutamyl-tRNA reductase: hemA (OHA34_13175), OHA34_20470.
(3) (S)-4-Amino-5-oxopentanoate => 5-Aminolevulinate. 5-Aminolevulinate <=> (S)-4-Amino-5-oxopentanoate (R02272, EC 5.4.3.8). Catalysed by glutamate-1-semialdehyde 2,1-aminomutase: hemL (OHA34_20440).
(4) 5-Aminolevulinate => Porphobilinogen. 2 5-Aminolevulinate <=> Porphobilinogen + 2 H2O (R00036, EC 4.2.1.24). Catalysed by porphobilinogen synthase: hemB (OHA34_13185), hemB (OHA34_20455).
(5) Porphobilinogen => Hydroxymethylbilane. 4 Porphobilinogen + H2O <=> Hydroxymethylbilane + 4 Ammonia (R00084, EC 2.5.1.61). Catalysed by hydroxymethylbilane synthase: hemC (OHA34_13180), hemC (OHA34_20465), hemC (OHA34_26085).
(6) Hydroxymethylbilane => Uroporphyrinogen III. Hydroxymethylbilane <=> Uroporphyrinogen III + H2O (R03165, EC 4.2.1.75). Catalysed by uroporphyrinogen-III synthase: OHA34_04645; uroporphyrinogen III methyltransferase / synthase: OHA34_20460.
(7) Uroporphyrinogen III => Coproporphyrinogen III. Uroporphyrinogen III <=> Coproporphyrinogen III + 4 CO2 (R03197, EC 4.1.1.37). Catalysed by uroporphyrinogen decarboxylase: hemE (OHA34_10835), hemE (OHA34_13170).
(8) Coproporphyrinogen III => Protoporphyrinogen IX. Coproporphyrinogen III + Oxygen <=> Protoporphyrinogen IX + 2 CO2 + 2 H2O (R03220, EC 1.3.3.3). Catalysed by coproporphyrinogen III oxidase: hemF (OHA34_13165). Alternatively: Coproporphyrinogen III + 2 S-Adenosyl-L-methionine <=> Protoporphyrinogen IX + 2 CO2 + 2 L-Methionine + 2 5'-Deoxyadenosine (R06895, EC 1.3.98.3). Catalysed by oxygen-independent coproporphyrinogen III oxidase: OHA34_12300.
(9) Protoporphyrinogen IX => Protoporphyrin. Protoporphyrinogen IX + 3 Oxygen <=> Protoporphyrin + 3 Hydrogen peroxide (R03222, EC 1.3.3.4). Catalysed by protoporphyrinogen/coproporphyrinogen III oxidase: hemG (OHA34_10825), hemG (OHA34_13190).
(10) Protoporphyrin => Heme. Protoporphyrin + Fe2+ <=> Heme + 2 H+ (R00310, EC 4.98.1.1). Catalysed by protoporphyrin/coproporphyrin ferrochelatase: OHA34_11895.

Reaction sequence 2
(1) L-Glutamyl-tRNA(Glu) => (S)-4-Amino-5-oxopentanoate. Reaction R04109 (hemA, OHA34_20470), as in step 2 of reaction sequence 1.
(2) (S)-4-Amino-5-oxopentanoate => 5-Aminolevulinate. Reaction R02272 (hemL), as in step 3 of reaction sequence 1.
(3) 5-Aminolevulinate => Porphobilinogen. Reaction R00036 (hemB), as in step 4 of reaction sequence 1.
(4) Porphobilinogen => Hydroxymethylbilane. Reaction R00084 (hemC), as in step 5 of reaction sequence 1.
(5) Hydroxymethylbilane => Uroporphyrinogen III. Reaction R03165 (OHA34_04645, OHA34_20460), as in step 6 of reaction sequence 1.
(6) Uroporphyrinogen III => Coproporphyrinogen III. Reaction R03197 (hemE), as in step 7 of reaction sequence 1.
(7) Coproporphyrinogen III => Coproporphyrin III. Coproporphyrinogen III + 3 Oxygen <=> Coproporphyrin III + 3 Hydrogen peroxide (R04178, EC 1.3.3.15). Catalysed by protoporphyrinogen/coproporphyrinogen III oxidase: hemG.
(8) Coproporphyrin III => Fe-coproporphyrin III. Fe-coproporphyrin III + 2 H+ <=> Coproporphyrin III + Fe2+ (R11329, EC 4.99.1.9). Catalysed by protoporphyrin/coproporphyrin ferrochelatase: OHA34_11895.
(9) Fe-coproporphyrin III => Heme. Fe-coproporphyrin III + 2 Hydrogen peroxide <=> Heme + 2 CO2 + 4 H2O (R11522, EC 1.3.98.5). Catalysed by hydrogen peroxide-dependent heme synthase: OHA34_10820.

Reaction sequence 3
(1) L-Glutamyl-tRNA(Glu) => (S)-4-Amino-5-oxopentanoate. Reaction R04109 (hemA, OHA34_20470), as in step 2 of reaction sequence 1.
(2) (S)-4-Amino-5-oxopentanoate => 5-Aminolevulinate. Reaction R02272 (hemL), as in step 3 of reaction sequence 1.
(3) 5-Aminolevulinate => Porphobilinogen. Reaction R00036 (hemB), as in step 4 of reaction sequence 1.
(4) Porphobilinogen => Hydroxymethylbilane. Reaction R00084 (hemC), as in step 5 of reaction sequence 1.
(5) Hydroxymethylbilane => Uroporphyrinogen III. Reaction R03165 (OHA34_04645, OHA34_20460), as in step 6 of reaction sequence 1.
(6) Uroporphyrinogen III => Precorrin 2. 2 S-Adenosyl-L-methionine + Uroporphyrinogen III <=> 2 S-Adenosyl-L-homocysteine + Precorrin 2 (R03194, EC 2.1.1.107). Catalysed by uroporphyrin-III C-methyltransferase / precorrin-2 dehydrogenase / sirohydrochlorin ferrochelatase: cobA (OHA34_13515); uroporphyrinogen III methyltransferase / synthase: OHA34_20460.
(7) Precorrin 2 => Sirohydrochlorin. Precorrin 2 + NAD+ <=> Sirohydrochlorin + NADH + H+ (R03947, EC 1.3.1.76). Catalysed by uroporphyrin-III C-methyltransferase / precorrin-2 dehydrogenase / sirohydrochlorin ferrochelatase: cobA.
(8) Sirohydrochlorin => Siroheme. Siroheme + 2 H+ <=> Fe2+ + Sirohydrochlorin (R02864, EC 4.99.1.4). Catalysed by uroporphyrin-III C-methyltransferase / precorrin-2 dehydrogenase / sirohydrochlorin ferrochelatase: cobA.

Reaction sequence 4 (genes listed for only part of it)
(1) Uroporphyrinogen III => Precorrin 2. Reaction R03194 (cobA, OHA34_20460), as in step 6 of reaction sequence 3.
(2) Precorrin 2 => Precorrin 3A. S-Adenosyl-L-methionine + Precorrin 2 <=> S-Adenosyl-L-homocysteine + Precorrin 3A + H+ (R03948, EC 2.1.1.130). Catalysed by precorrin-2 C20-methyltransferase / precorrin-3B C17-methyltransferase: OHA34_08320.
(3) Precorrin 3A => Precorrin 3B. Precorrin 3A + Oxygen + NADH + H+ <=> Precorrin 3B + NAD+ + H2O (R05217, EC 1.14.13.83). Catalysed by precorrin-3B synthase: OHA34_08330.
(4) Precorrin 3B => Precorrin 4. S-Adenosyl-L-methionine + Precorrin 3B <=> S-Adenosyl-L-homocysteine + Precorrin 4 (R05180, EC 2.1.1.131). Catalysed by precorrin-2 C20-methyltransferase / precorrin-3B C17-methyltransferase: OHA34_08320.
(5) Precorrin 4 => Precorrin 5. S-Adenosyl-L-methionine + Precorrin 4 <=> S-Adenosyl-L-homocysteine + Precorrin 5 (R05181, EC 2.1.1.133). Catalysed by precorrin-4/cobalt-precorrin-4 C11-methyltransferase: cobM (OHA34_08305).
(6) Precorrin 5 => Precorrin 6X. Reaction R05219. No gene is listed for this step.
(7) Precorrin 6X => Precorrin 6Y. Precorrin 6Y + NADP+ <=> Precorrin 6X + NADPH + H+ (R05150, EC 1.3.1.54). Catalysed by precorrin-6A/cobalt-precorrin-6A reductase: OHA34_08315.
(8) Precorrin 6Y => Precorrin 8X. 2 S-Adenosyl-L-methionine + Precorrin 6Y <=> 2 S-Adenosyl-L-homocysteine + Precorrin 8X + CO2 (R05149, EC 2.1.1.132). Catalysed by precorrin-6B C5,15-methyltransferase / cobalt-precorrin-6B C5,C15-methyltransferase: cbiE (OHA34_08300), cbiE (OHA34_13540).
(9) Precorrin 8X <=> Hydrogenobyrinate (R05177, EC 5.4.99.61). Catalysed by precorrin-8X/cobalt-precorrin-8 methylmutase: OHA34_08325, OHA34_13530.
(10) Hydrogenobyrinate => Hydrogenobyrinate a,c diamide. Hydrogenobyrinate + 2 L-Glutamine + 2 ATP + 2 H2O <=> Hydrogenobyrinate a,c diamide + 2 Orthophosphate + 2 L-Glutamate + 2 ADP (R05224, EC 6.3.5.9). Catalysed by cobyrinic acid a,c-diamide synthase: OHA34_13555.
(11) Hydrogenobyrinate a,c diamide => Cob(II)yrinate a,c diamide. Hydrogenobyrinate a,c diamide + Cobalt ion + ATP + H2O <=> Cob(II)yrinate a,c diamide + Orthophosphate + ADP + H+ (R05227, EC 6.6.1.2). Catalysed by cobaltochelatase CobN: cobN (OHA34_08335).

Reaction sequence 5 (genes listed for only part of it)
(1) Cob(II)yrinate a,c diamide => Adenosyl cobyrinate a,c diamide. 2 ATP + 2 Cob(II)yrinate a,c diamide + [Reduced NADPH---hemoprotein reductase] <=> 2 Triphosphate + 2 Adenosyl cobyrinate a,c diamide + [Oxidized NADPH---hemoprotein reductase] (R12184, EC 2.5.1.17). Catalysed by cob(I)alamin adenosyltransferase: OHA34_16725; cob(I)alamin adenosyltransferase: cobO (OHA34_13560).
(2) Adenosyl cobyrinate a,c diamide => Adenosyl cobyrinate hexaamide. Adenosyl cobyrinate a,c diamide + 4 L-Glutamine + 4 ATP + 4 H2O <=> Adenosyl cobyrinate hexaamide + 4 L-Glutamate + 4 Orthophosphate + 4 ADP (R05225, EC 6.3.5.10). Catalysed by adenosylcobyric acid synthase: OHA34_13775.
(3) Adenosyl cobyrinate hexaamide => Adenosyl cobinamide. ATP + Adenosyl cobyrinate hexaamide + (R)-1-Aminopropan-2-ol <=> ADP + Orthophosphate + Adenosyl cobinamide (R07302, EC 6.3.1.10). Catalysed by adenosylcobinamide-phosphate synthase: OHA34_13780.
(4) Adenosyl cobinamide => Adenosyl cobinamide phosphate. Adenosyl cobinamide + ATP <=> Adenosyl cobinamide phosphate + ADP (R05221, EC 2.7.1.156). Catalysed by adenosylcobinamide kinase / adenosylcobinamide-phosphate guanylyltransferase: OHA34_35320. Alternatively: Adenosyl cobinamide + GTP <=> Adenosyl cobinamide phosphate + GDP (R06558, EC 2.7.1.156). Catalysed by adenosylcobinamide kinase / adenosylcobinamide-phosphate guanylyltransferase: OHA34_35320.
  Alternative to steps 3-4: Adenosyl cobyrinate hexaamide => Adenosyl cobinamide phosphate. Adenosyl cobyrinate hexaamide + D-1-Aminopropan-2-ol O-phosphate + ATP <=> Adenosyl cobinamide phosphate + ADP + Orthophosphate (R06529, EC 6.3.1.10). Catalysed by adenosylcobinamide-phosphate synthase: OHA34_13780.
(5) Adenosyl cobinamide phosphate => Adenosine-GDP-cobinamide. Adenosyl cobinamide phosphate + GTP <=> Adenosine-GDP-cobinamide + Diphosphate (R05222, EC 2.7.7.62). Catalysed by adenosylcobinamide kinase / adenosylcobinamide-phosphate guanylyltransferase: OHA34_35320.
(6) New starting compound: Dimethylbenzimidazole => N1-(5-Phospho-alpha-D-ribosyl)-5,6-dimethylbenzimidazole. Reaction R04148. No gene is listed for this step.
(7) N1-(5-Phospho-alpha-D-ribosyl)-5,6-dimethylbenzimidazole => alpha-Ribazole. N1-(5-Phospho-alpha-D-ribosyl)-5,6-dimethylbenzimidazole + H2O <=> alpha-Ribazole + Orthophosphate (R04594, EC 3.1.3.73). Catalysed by ribonuclease H / adenosylcobalamin/alpha-ribazole phosphatase: OHA34_11975.
(8) Adenosine-GDP-cobinamide + alpha-Ribazole => Cobamide coenzyme. Cobamide coenzyme + GMP <=> Adenosine-GDP-cobinamide + alpha-Ribazole (R05223, EC 2.7.8.26). Catalysed by adenosylcobinamide-GDP ribazoletransferase: OHA34_35315.

Further reactions
  Cobalt-sirohydrochlorin => Cobalt-factor III. Cobalt-sirohydrochlorin + S-Adenosyl-L-methionine <=> Cobalt-factor III + S-Adenosyl-L-homocysteine (R05808, EC 2.1.1.151). Catalysed by precorrin-2 C20-methyltransferase / precorrin-3B C17-methyltransferase: OHA34_08320.
  Cobalt-precorrin 4 => Cobalt-precorrin 5A. Cobalt-precorrin 4 + S-Adenosyl-L-methionine <=> Cobalt-precorrin 5A + S-Adenosyl-L-homocysteine (R05810, EC 2.1.1.271). Catalysed by precorrin-4/cobalt-precorrin-4 C11-methyltransferase: cobM.
  Cobalt-precorrin 5B => Cobalt-precorrin 6. Cobalt-precorrin 5B + S-Adenosyl-L-methionine <=> Cobalt-precorrin 6 + S-Adenosyl-L-homocysteine (R07773, EC 2.1.1.195). Catalysed by cobalt-precorrin-5B (C1)-methyltransferase: OHA34_08310.
  Cobalt-precorrin 6 => Cobalt-dihydro-precorrin 6. Cobalt-precorrin 6 + NADH + H+ <=> Cobalt-dihydro-precorrin 6 + NAD+ (R05812, EC 1.3.1.106). Catalysed by precorrin-6A/cobalt-precorrin-6A reductase: OHA34_08315.
  Cobalt-dihydro-precorrin 6 => Cobalt-precorrin 7. Cobalt-dihydro-precorrin 6 + S-Adenosyl-L-methionine <=> Cobalt-precorrin 7 + S-Adenosyl-L-homocysteine + CO2 (R07774, EC 2.1.1.196). Catalysed by precorrin-6B C5,15-methyltransferase / cobalt-precorrin-6B C5,C15-methyltransferase: cbiE.
  Cobalt-precorrin 7 => Cobalt-precorrin 8. Cobalt-precorrin 7 + S-Adenosyl-L-methionine <=> Cobalt-precorrin 8 + S-Adenosyl-L-homocysteine (R07775, EC 2.1.1.289). Catalysed by precorrin-6B C5,15-methyltransferase / cobalt-precorrin-6B C5,C15-methyltransferase: cbiE.
  Cobalt-precorrin 8 <=> Cobyrinate (R05814, EC 5.4.99.60). Catalysed by precorrin-8X/cobalt-precorrin-8 methylmutase: OHA34_08325, OHA34_13530.
  Cobyrinate => Cob(II)yrinate a,c diamide. Cobyrinate + 2 L-Glutamine + 2 ATP + 2 H2O <=> Cob(II)yrinate a,c diamide + 2 L-Glutamate + 2 ADP + 2 Orthophosphate (R05815, EC 6.3.5.11). Catalysed by cobyrinic acid a,c-diamide synthase: OHA34_13555.
  Cob(I)yrinate a,c diamide => Adenosyl cobyrinate a,c diamide. Cob(I)yrinate a,c diamide + ATP <=> Adenosyl cobyrinate a,c diamide + Triphosphate (R05220, EC 2.5.1.17). Catalysed by cob(I)alamin adenosyltransferase: OHA34_16725; cob(I)alamin adenosyltransferase: cobO.
  Uroporphyrinogen I => Coproporphyrinogen I. Uroporphyrinogen I <=> Coproporphyrinogen I + 4 CO2 (R04972, EC 4.1.1.37). Catalysed by uroporphyrinogen decarboxylase: hemE.
  Protoporphyrin => Magnesium protoporphyrin. ATP + Protoporphyrin + Magnesium cation + H2O <=> ADP + Orthophosphate + Magnesium protoporphyrin + 2 H+ (R03877, EC 6.6.1.1). Catalysed by magnesium chelatase subunit D: OHA34_13565; magnesium chelatase subunit I: OHA34_29750.
  Fe2+ => Fe3+. Oxygen + 4 Fe2+ + 4 H+ <=> 4 Fe3+ + 2 H2O (R00078, EC 1.16.3.1). Catalysed by bacterioferritin: OHA34_06115, bfr (OHA34_18805).
  Biliverdin => Bilirubin. Bilirubin + Oxidised coenzyme F420-(gamma-Glu)n <=> Biliverdin + Reduced coenzyme F420-(gamma-Glu)n (R12481, EC 1.3.98.-). Catalysed by F420H(2)-dependent biliverdin reductase: OHA34_08295.
  Heme => Heme O. Heme + H2O + trans,trans-Farnesyl diphosphate <=> Heme O + Diphosphate (R07411, EC 2.5.1.141). Catalysed by heme o synthase: OHA34_01410.
  Heme O => Heme A. Heme O + H2O + 2 Acceptor <=> Heme A + 2 Reduced acceptor (R07412, EC 1.17.99.9). Catalysed by heme a synthase: OHA34_01420.
  Heme => Biliverdin + Fe2+. Heme + 6 Reduced ferredoxin + 3 Oxygen + 6 H+ <=> Biliverdin + Fe2+ + CO + 6 Oxidized ferredoxin + 3 H2O (R11579, EC 1.14.15.20). Catalysed by heme oxygenase (biliverdin-producing, ferredoxin): OHA34_02565.
  Cob(I)alamin => Cobamide coenzyme. ATP + Cob(I)alamin <=> Triphosphate + Cobamide coenzyme (R01492, EC 2.5.1.17). Catalysed by cob(I)alamin adenosyltransferase: OHA34_16725; cob(I)alamin adenosyltransferase: cobO.
  Cobinamide => Adenosyl cobinamide. ATP + Cobinamide <=> Triphosphate + Adenosyl cobinamide (R07268, EC 2.5.1.17). Catalysed by cob(I)alamin adenosyltransferase: OHA34_16725; cob(I)alamin adenosyltransferase: cobO.

Name of this pathway: Porphyrin metabolism - Spirillospora sp. NBC_01491
KEGG pathway spiq00860
Class: Metabolism > Metabolism of cofactors and vitamins

Porphyrins are a group of chemical compounds with the backbone ring structure consisting of four linked pyrrole units. Metal complexes of porphyrins, as well as those of corrinoids with the one-carbon shorter ring structure, play important biological roles. They include iron-containing heme, magnesium-containing chlorophyll, nickel-containing coenzyme F430 and cobalt-containing cobamide (such as vitamin B12 coenzyme) as shown in this map.

Modules complete in this genome
  Heme biosynthesis, plants and bacteria, glutamate => heme (M00121)
  Siroheme biosynthesis, glutamyl-tRNA => siroheme (M00846)
  Heme biosynthesis, bacteria, glutamyl-tRNA => coproporphyrin III => heme (M00926)
